A KEGG organism pathway
Organism: Rhodococcus jostii (Prokaryotes > Bacteria > Actinomycetota > Rhodococcus)
Genes are placed on KEGG's reference pathway by orthology. The organism may not use every step.

Genes
  RHA1_ro04323: probable DNA-(apurinic or apyrimidinic site) lyase [K10773; EC 3.2.2.-, 4.2.99.18]
  ung (RHA1_ro06512): uracil-DNA glycosylase [K03648; EC 3.2.2.27]
  RHA1_ro04448: probable A/G-specific adenine DNA glycosylase [K03575; EC 3.2.2.31]
  RHA1_ro00943: probable 3-methyladenine DNA glycosylase [K03652; EC 3.2.2.21]
  RHA1_ro02246: DNA-formamidopyrimidine glycosylase [K10563; EC 3.2.2.23, 4.2.99.18]
  RHA1_ro06523: DNA-formamidopyrimidine glycosylase [K10563; EC 3.2.2.23, 4.2.99.18]
  RHA1_ro01377: probable DNA-formamidopyrimidine glycosylase [K05522; EC 3.2.2.-, 4.2.99.18]
  RHA1_ro06270: probable DNA-formamidopyrimidine glycosylase [K05522; EC 3.2.2.-, 4.2.99.18]
  RHA1_ro02327: probable DNA-3-methyladenine glycosylase II [K01247; EC 3.2.2.21]
  RHA1_ro05971: DNA-3-methyladenine glycosylase I [K01246; EC 3.2.2.20]
  RHA1_ro05894: G/U mismatch-specific DNA glycosylase [K03649; EC 3.2.2.28]
  RHA1_ro03989: possible DNA polymerase [K21929; EC 3.2.2.27]
  RHA1_ro05941: conserved hypothetical protein [K21929; EC 3.2.2.27]
  RHA1_ro00291: probable exodeoxyribonuclease III [K01142; EC 3.1.11.2]
  RHA1_ro06240: probable DNA-(apurinic or apyrimidinic site) lyase [K01142; EC 3.1.11.2]
  RHA1_ro02178: probable DNA-(apurinic or apyrimidinic site) lyase [K01142; EC 3.1.11.2]
  RHA1_ro01891: deoxyribonuclease IV [K01151; EC 3.1.21.2]
  polA (RHA1_ro00990): DNA-directed DNA polymerase I [K02335; EC 2.7.7.7]
  RHA1_ro06469: DNA ligase (NAD+) [K01972; EC 6.5.1.2]

The pathway described above: Base excision repair - Rhodococcus jostii
KEGG pathway rha03410
Class: Genetic Information Processing > Replication and repair
